Organism: Aspergillus ochraceoroseus. Proteins placed by automatic annotation (unreviewed entries).

Member: nitrite reductase [NAD(P)H] (EC 1.7.1.4); nitrite reductase (NADH) (EC 1.7.1.15). Genes: AOCH_000350 (A0A0F8TZG6)
  NH4(+) + 3 NAD(+) + 2 H2O = nitrite + 3 NADH + 5 H(+) [RHEA:24628]
  NH4(+) + 3 NADP(+) + 2 H2O = nitrite + 3 NADPH + 5 H(+) [RHEA:24632]

Pathway: nitrate reduction (assimilation) (nitrogen metabolism) in Aspergillus ochraceoroseus.
